Protein lipoylation via endogenous pathway in Sphingomonas oleivorans

Class: Protein modification. Proteins placed by automatic annotation (unreviewed entries).

Sub-pathway: protein N(6)-(lipoyl)lysine from octanoyl-[acyl-carrier-protein]
Step 1 of 2: lipoyl(octanoyl) transferase (EC 2.3.1.181). Genes: lipB (CLG96_17495, A0A2T5FTU9)
  octanoyl-[ACP] + L-lysyl-[protein] = N(6)-octanoyl-L-lysyl-[protein] + holo-[ACP] + H(+) [RHEA:17665]
Step 2 of 2: lipoyl synthase (EC 2.8.1.8). Genes: lipA (CLG96_14125, A0A2T5FWU1)
  [[Fe-S] cluster scaffold protein carrying a second [4Fe-4S](2+) cluster] + N(6)-octanoyl-L-lysyl-[protein] + 2 oxidized [2Fe-2S]-[ferredoxin] + 2 S-adenosyl-L-methionine + 4 H(+) = [[Fe-S] cluster scaffold protein] + N(6)-[(R)-dihydrolipoyl]-L-lysyl-[protein] + 4 Fe(3+) + 2 hydrogen sulfide + 2 5'-deoxyadenosine + 2 L-methionine + 2 reduced [2Fe-2S]-[ferredoxin] [RHEA:16585]
